Carbohydrate-active enzymes of one genome, by CAZy family (locus or protein name [GenBank protein]).
Glycoside Hydrolases (GH) in 34 proteins; GlycosylTransferases (GT) in 23 proteins; Carbohydrate Esterases (CE) in 2 proteins; Carbohydrate-Binding Modules (CBM) in 3 proteins

GH1
  PML84_06920 (LacG) [WCG34602.1]
  PML84_00460 (LacG) [WCG35686.1]
  PML84_07015 [WCG34620.1]
  PML84_05605 [WCG36643.1]
  PML84_10915 [WCG35320.1]
  PML84_06830 [WCG34584.1]
  PML84_07010 [WCG34619.1]
  PML84_06940 (LacG) [WCG34606.1]
  PML84_01325 [WCG35849.1]
GH3
  PML84_08530 [WCG34901.1]
GH4
  PML84_01940 [WCG35966.1]
GH8
  PML84_00580 [WCG35709.1]
GH13
  PML84_11915 [WCG35508.1]
  PML84_11810 [WCG35487.1]
  PML84_05450 [WCG36613.1]
  PML84_05455 [WCG36614.1]
  PML84_10655 [WCG35268.1]
GH25
  PML84_07620 [WCG34735.1]
  PML84_05530 [WCG36629.1]
  PML84_03925 [WCG36331.1]
  PML84_05550 [WCG36633.1]
GH29
  PML84_05660 [WCG36654.1]
GH65
  PML84_05485 [WCG36620.1]
  PML84_08355 [WCG34868.1]
  PML84_01175 [WCG35822.1]
GH73
  PML84_01815 [WCG35942.1]
  PML84_02925 [WCG36147.1]
  PML84_02500 [WCG36069.1]
GH73+CBM50+CBM50
  PML84_04035 [WCG36349.1]
GH126
  PML84_04120 [WCG36363.1]
GH170
  PML84_11765 [WCG35480.1]
  PML84_06355 [WCG34493.1]
  PML84_06995 [WCG34616.1]
GHnc
  PML84_03865 [WCG36319.1]
GT2
  PML84_11000 [WCG35337.1]
  PML84_01915 [WCG35962.1]
  PML84_04100 [WCG36359.1]
  PML84_05440 [WCG36611.1]
  PML84_02415 [WCG36053.1]
  PML84_00575 [WCG35708.1]
  PML84_12275 [WCG35579.1]
  PML84_02115 [WCG35999.1]
GT4
  PML84_02105 [WCG35997.1]
  PML84_03590 [WCG36273.1]
  PML84_02110 [WCG35998.1]
  PML84_02390 [WCG36048.1]
  PML84_02100 [WCG35996.1]
  PML84_03585 [WCG36272.1]
GT8
  PML84_02045 [WCG35986.1]
GT26
  PML84_02385 [WCG36047.1]
GT28
  PML84_07345 (MurG) [WCG36808.1]
GT51
  PML84_06085 [WCG36738.1]
  PML84_09105 [WCG34983.1]
  PML84_00100 [WCG35622.1]
  PML84_04515 [WCG36437.1]
GT119
  PML84_07485 [WCG34710.1]
  PML84_07185 [WCG34653.1]
CE9
  PML84_11035 (NagA) [WCG35344.1]
  PML84_11030 (NagA) [WCG35343.1]
CBM50
  PML84_06585 [WCG34539.1]
  PML84_08630 [WCG34921.1]

Together, these records describe Companilactobacillus farciminis K68-8.